Clusters of the STRING functional association network
Organism: Acidithiobacillus thiooxidans
Each line gives the genes, then the name.

dsbB, dsbG_2, dsbG_3, dsbG_4, dsbG_6 -> Thioredoxin-like domain
GCA_002079865_00716, GCA_002079865_00717, GCA_002079865_00718, GCA_002079865_00719, GCA_002079865_00720, GCA_002079865_00721, GCA_002079865_00722, yhaH, lprI, GCA_002079865_00726, GCA_002079865_00727, GCA_002079865_00728, GCA_002079865_00729 -> Mostly uncharacterized, incl. TadE-like protein, and YMGG-like Gly-zipper
GCA_002079865_00716, GCA_002079865_00717, GCA_002079865_00718, GCA_002079865_00719, GCA_002079865_00720, GCA_002079865_00721, GCA_002079865_00722 -> Mixed, incl. TadE-like protein, and Chaperone-mediated protein folding
mdoG_1, mdoG_2, A6M23_07890, A6M23_07885, A6M23_07865, yceJ, yabI, mdoG_3, A6M23_18660, mdoH -> Mixed, incl. Glucan biosynthetic process, and SNARE associated Golgi protein
mdoG_1, mdoG_2, A6M23_07890, A6M23_07885, A6M23_07865 -> Periplasmic glucan biosynthesis protein, MdoG, and Signal
A6P07_06025, A6P07_06020, A6P07_06015, cydB_1, cydA_1, cydB_2, appC_1, appC_2, CydB, A6M23_04105, psiE, A6P07_13980, GCA_002079865_02259, A6M23_04120, cydB_3, cydA_2, msbA_1, cydD, GCA_002079865_03357, A6M23_17600, cydB_4, cydB_5, appC_3, zraR_7, estB, A6M23_18675, A6M23_00350, GCA_002079865_03817, cydA_3, cydB_6, A6M23_00320, arnT_3, A6P07_06695 -> Mixed, incl. Aerobic electron transport chain, and Organic anion transport
cydB_1, cydA_1, cydB_2, appC_1, appC_2, CydB, A6M23_04105, psiE, A6P07_13980, GCA_002079865_02259, A6M23_04120, cydB_3, cydA_2, msbA_1, cydD, GCA_002079865_03357, A6M23_17600, cydB_4, cydB_5, appC_3, zraR_7, estB, A6M23_18675, cydA_3, cydB_6 -> Aerobic electron transport chain, and Organic anion transport
cydB_1, cydA_1, cydB_2, appC_1, appC_2, CydB, cydB_3, cydA_2, msbA_1, cydD, GCA_002079865_03357, A6M23_17600, cydB_4, cydB_5, appC_3, zraR_7, estB, A6M23_18675, cydA_3, cydB_6 -> Aerobic electron transport chain, and Organic anion transport
cydB_2, appC_1, cydB_3, cydA_2, msbA_1, cydD, cydB_4, cydB_5, appC_3, cydA_3, cydB_6 -> Aerobic electron transport chain
engB, pnp, deaD_2, rhlE, rluC, truD, mutT, rng, rlmB, rnr, rph, nnr, cca_2, pcnB, ppiB -> Mixed, incl. RNA degradation, and Pseudouridine synthesis
msbA_1, cydD, cydB_4, cydB_5, appC_3 -> Organic anion transport, and Cytochrome bd terminal oxidase subunit II
pnp, deaD_2, rng, cca_2, pcnB -> RNA 3-end processing, and S1 domain
GCA_002079865_03357, A6M23_17600, zraR_7, estB, A6M23_18675 -> Mixed, incl. Copper ion transport, and Sigma-54 interaction domain, ATP-binding site 2
A6M23_04105, psiE, A6P07_13980, GCA_002079865_02259, A6M23_04120 -> Sulfide:quinone oxidoreductase activity, and Response to pH
A6M23_00350, GCA_002079865_03817, A6M23_00320, arnT_3, A6P07_06695 -> Mannosylation, and Protein of unknown function (DUF3617)
GCA_002079865_00821, GCA_002079865_00822, GCA_002079865_00823, GCA_002079865_00824, GCA_002079865_00825, dsbG_1, GCA_002079865_00827, GCA_002079865_00828, GCA_002079865_00829, GCA_002079865_00830 -> Mixed, incl. Haloacid dehalogenase-like hydrolase, and Thioredoxin-like domain
GCA_002079865_00825, dsbG_1, GCA_002079865_00827, GCA_002079865_00828, GCA_002079865_00829 -> Mixed, incl. Thioredoxin-like domain
GCA_002079865_00074, iro_1, glbN_1, GCA_002079865_00169, sigE, GCA_002079865_00171, GCA_002079865_00172, A6M23_07615, GCA_002079865_00174, GCA_002079865_00465, fprA_1, GCA_002079865_00467, GCA_002079865_00873, A6P07_05595, sigG, A6P07_05605, A6P07_05610, A6M23_04735, GCA_002079865_01872, A6M23_16840, cnrH, fnr_1, A6M23_16825, A6M23_16820, A6M23_00895, A6M23_17985, sigK, A6M23_17975, A6M23_17970, iro_3, A6M23_15870, A6M23_15865, arfA_4, glbN_2, A6M23_15850, glbN_3, GCA_002079865_03643, GCA_002079865_03644, A6P07_02435, rpoE_2, A6P07_08725 -> Mixed, incl. RNA polymerase sigma-70 like, and Gas transport
GCA_002079865_00169, sigE, GCA_002079865_00171, GCA_002079865_00172, A6M23_07615, GCA_002079865_00174, GCA_002079865_00873, A6P07_05595, sigG, A6P07_05605, A6P07_05610, A6M23_04735, GCA_002079865_01872, A6M23_16840, cnrH, fnr_1, A6M23_16825, A6M23_16820, A6M23_00895, GCA_002079865_03643, GCA_002079865_03644, rpoE_2, A6P07_08725 -> Mixed, incl. RNA polymerase sigma-70 like, and Putative zinc-finger
GCA_002079865_00169, sigE, GCA_002079865_00171, GCA_002079865_00172, A6M23_07615, GCA_002079865_00174, A6M23_04735, GCA_002079865_01872, A6M23_16840, cnrH, fnr_1, A6M23_16825, A6M23_16820, GCA_002079865_03643, GCA_002079865_03644, rpoE_2, A6P07_08725 -> Mixed, incl. RNA polymerase sigma-70 like, and RmlC-like jelly roll fold
GCA_002079865_00169, sigE, GCA_002079865_00171, GCA_002079865_00172, A6M23_07615, GCA_002079865_00174, GCA_002079865_03643, GCA_002079865_03644, rpoE_2, A6P07_08725 -> Mixed, incl. Sigma-70, region 4, and Putative zinc-finger
sigE, GCA_002079865_00171, GCA_002079865_00172, A6M23_07615, GCA_002079865_00174 -> Mixed, incl. Sigma-70, region 4, and Negative regulation of RNA metabolic process
GCA_002079865_01872, A6M23_16840, fnr_1, A6M23_16825, A6M23_16820 -> Mixed, incl. Crp-type HTH domain, and AhpD-like
GCA_002079865_00873, A6P07_05595, sigG, A6P07_05605, A6P07_05610, A6M23_00895 -> Mixed, incl. Putative zinc-finger, and RNA polymerase sigma factor 70, ECF, conserved site
GCA_002079865_00074, iro_1, glbN_1, A6M23_17985, sigK, A6M23_17975, A6M23_17970, iro_3, A6M23_15870, A6M23_15865, arfA_4, glbN_2, A6M23_15850, glbN_3, A6P07_02435 -> Mixed, incl. Gas transport, and Sigma factor antagonist activity
iro_3, A6M23_15870, A6M23_15865, arfA_4, glbN_2, A6M23_15850, glbN_3, A6P07_02435 -> Mixed, incl. Gas transport, and High potential iron-sulphur protein
GCA_002079865_00309, GCA_002079865_00310, GCA_002079865_00311, GCA_002079865_00312, GCA_002079865_00313, ihfA_1, GCA_002079865_00315, GCA_002079865_00316, GCA_002079865_00318, GCA_002079865_00319, ihfA_2, Unknown, A6M23_19890, A6P07_00210, GCA_002079865_00700, A6P07_00200, A6P07_00195, hup, GCA_002079865_00773, GCA_002079865_00774, GCA_002079865_00775, GCA_002079865_00776, GCA_002079865_00777, cspA, GCA_002079865_00994, ihfB_1, GCA_002079865_00996, GCA_002079865_00997, GCA_002079865_00998, ihfA_3, GCA_002079865_01079, GCA_002079865_01080, A6P07_01940, ihfB_2, GCA_002079865_01083, zapA, Unknown-3, GCA_002079865_01392, A6P07_09625, hupB_1, acuI, A6M23_07765, A6P07_18905, ihfA_4, ihfB_3, hupB_2, iro_2, ihfA_5, A6P07_05630, GCA_002079865_04049, GCA_002079865_04050, A6P07_03040, ihfB_4, hupB_4, GCA_002079865_04054 -> Mixed, incl. Structural constituent of chromatin, and Cytochrome P460
GCA_002079865_00309, GCA_002079865_00310, GCA_002079865_00311, GCA_002079865_00312, GCA_002079865_00313, ihfA_1, GCA_002079865_00315, GCA_002079865_00316, GCA_002079865_00318, GCA_002079865_00319, ihfA_2, Unknown, A6M23_19890, A6P07_00210, GCA_002079865_00700, A6P07_00200, A6P07_00195, hup, cspA, GCA_002079865_00994, ihfB_1, GCA_002079865_00996, GCA_002079865_00997, GCA_002079865_00998, ihfA_3, GCA_002079865_01079, GCA_002079865_01080, A6P07_01940, ihfB_2, GCA_002079865_01083, zapA, Unknown-3, GCA_002079865_01392, A6P07_09625, hupB_1, acuI, A6M23_07765, A6P07_18905, ihfA_4, ihfB_3, hupB_2, iro_2, ihfA_5, A6P07_05630, GCA_002079865_04049, GCA_002079865_04050, A6P07_03040, ihfB_4, hupB_4, GCA_002079865_04054 -> Mixed, incl. Structural constituent of chromatin, and Cytochrome P460
GCA_002079865_00309, GCA_002079865_00310, GCA_002079865_00311, GCA_002079865_00312, GCA_002079865_00313, ihfA_1, GCA_002079865_00315, GCA_002079865_00316, GCA_002079865_00318, GCA_002079865_00319, ihfA_2, Unknown, A6M23_19890, cspA, GCA_002079865_00994, ihfB_1, GCA_002079865_00996, GCA_002079865_00997, GCA_002079865_00998, ihfA_3, ihfB_2, zapA, Unknown-3, GCA_002079865_01392, A6P07_09625, hupB_1, ihfA_4, ihfB_3, hupB_2, ihfA_5, A6P07_05630, GCA_002079865_04049, GCA_002079865_04050, A6P07_03040, ihfB_4, hupB_4, GCA_002079865_04054 -> Mixed, incl. Structural constituent of chromatin, and Cytochrome P460
ihfA_2, Unknown, A6M23_19890, cspA, GCA_002079865_00994, ihfB_1, GCA_002079865_00996, GCA_002079865_00997, GCA_002079865_00998, ihfA_3, ihfB_2, zapA, Unknown-3, ihfA_4, ihfB_3, hupB_2, ihfA_5, A6P07_05630, GCA_002079865_04049, GCA_002079865_04050, A6P07_03040, ihfB_4, hupB_4, GCA_002079865_04054 -> Mixed, incl. Structural constituent of chromatin, and Cytochrome P460
ihfA_2, Unknown, A6M23_19890, cspA, GCA_002079865_00994, ihfB_1, GCA_002079865_00996, GCA_002079865_00997, GCA_002079865_00998, ihfA_3, ihfB_2, zapA, Unknown-3, ihfA_4, ihfB_3, hupB_2, ihfA_5, ihfB_4 -> Mixed, incl. Structural constituent of chromatin, and Transposase, putative, helix-turn-helix domain
ihfA_2, Unknown, A6M23_19890, cspA, ihfA_3, ihfB_2, ihfA_4, ihfB_3, hupB_2, ihfA_5, ihfB_4 -> Histone-like DNA-binding protein, and MerR transcriptional regulator
ihfA_3, ihfB_2, ihfA_4, ihfB_3, ihfA_5, ihfB_4 -> Histone-like DNA-binding protein
engB, rhlE, rluC, truD, rlmB, ppiB -> Mixed, incl. Pseudouridine synthesis, and RNA helicase activity
GCA_002079865_00994, ihfB_1, GCA_002079865_00996, GCA_002079865_00997, GCA_002079865_00998 -> Mixed, incl. Chromosome condensation
A6P07_05630, GCA_002079865_04049, GCA_002079865_04050, A6P07_03040, hupB_4, GCA_002079865_04054 -> Mixed, incl. Cytochrome P460, and DNA condensation
GCA_002079865_00309, GCA_002079865_00310, GCA_002079865_00311, GCA_002079865_00312, GCA_002079865_00313, ihfA_1 -> Mixed, incl. This presumed protein contains 3 highly conserved polar groups that could form an active site. These are an arginine, glutamate and serine, hence the RES domain. RES is found widely distributed in bacteria, it has about 150 residues in length., and Structural constituent of chromatin
A6P07_00210, GCA_002079865_00700, A6P07_00200, A6P07_00195, hup -> Mixed, incl. Zinc finger, DksA/TraR C4-type, and DNA condensation
GCA_002079865_00773, GCA_002079865_00774, GCA_002079865_00775, GCA_002079865_00776, GCA_002079865_00777 -> Uncharacterized
A6M23_18880, A6P07_04215, GCA_002079865_01521, GCA_002079865_01522, GCA_002079865_01836, A6M23_11680, A6P07_18070, Unknown-9, A6M23_00715, A6M23_00710, Pma1, cbh, GCA_002079865_03827 -> Mixed, incl. Response to pH, and Transmembrane protein TauE-like
